Aminobenzoate degradation in Candidatus Midichloria mitochondrii IricVA
Subsystem of KBase model GCF_000219355.1, a genome-scale metabolic model of Candidatus Midichloria mitochondrii IricVA. It holds 3 reactions.
The model file names no subsystems; reactions are grouped by the subsystem or pathway that their identifiers have in BiGG, VMH, KEGG or MetaCyc, so a group may be only a fragment of its pathway.

1. (S)-2-Hydroxy-2-(4-hydroxyphenyl)acetate:oxygen 1-oxidoreductase, EC 1.1.3.19
   CO2 + H2O2 + p-Hydroxybenzaldehyde -> O2 + H+ + (S)-4-Hydroxymandelate  (cytosol)

2. phenol,NADPH:oxogen oxidoreductase (2-hydroxylating), EC 1.14.13.7
   H2O + NADP + Catechol -> NADPH + O2 + H+ + Phenol  (cytosol)

3. Anthranilate,NADPH:oxygen oxidoreductase (1,2-hydroxylating, deaminating, decarboxylating), EC 1.14.12.1
   NADP + CO2 + NH3 + Catechol -> NADPH + O2 + 3 H+ + Anthranilate  (cytosol)